Organism: Cucumis sativus L.
Source: MapMan bin assignment (PLAZA 5.0)

Genes assigned to this bin (1):
- CsaV3_4G002670

MapMan bin: Photosynthesis > photophosphorylation > photosystem II > assembly > membrane fusion protein (VIPP)
Identifier: 1.1.1.3.24
Parent bin: Photosynthesis > photophosphorylation > photosystem II > assembly
